Propanoyl-CoA degradation in Sander lucioperca

Class: Metabolic intermediate metabolism. Proteins placed by automatic annotation (unreviewed entries).

Sub-pathway: succinyl-CoA from propanoyl-CoA
Step 1 of 3: propionyl-CoA carboxylase (EC 6.4.1.3). Genes: pcca (A0A8D0A2Y9)
  propanoyl-CoA + hydrogencarbonate + ATP = (S)-methylmalonyl-CoA + ADP + phosphate + H(+) [RHEA:23720]
Step 1 of 3: propionyl-CoA carboxylase (EC 6.4.1.3). Genes: pcca (A0A8D0A3P6)
  propanoyl-CoA + hydrogencarbonate + ATP = (S)-methylmalonyl-CoA + ADP + phosphate + H(+) [RHEA:23720]
  butanoyl-CoA + hydrogencarbonate + ATP = (2S)-ethylmalonyl-CoA + ADP + phosphate + H(+) [RHEA:59520]
